Organism: Candidatus Erwinia dacicola. Proteins placed by automatic annotation (unreviewed entries).

Sub-pathway: L-seryl-tRNA(Sec) from L-serine and tRNA(Sec)
Step 1 of 1: serine--tRNA ligase (EC 6.1.1.11). Genes: serS (ACZ87_02158, A0A1E7Z4Y8)
  tRNA(Ser) + L-serine + ATP = L-seryl-tRNA(Ser) + AMP + diphosphate + H(+) [RHEA:12292]
  tRNA(Sec) + L-serine + ATP = L-seryl-tRNA(Sec) + AMP + diphosphate + H(+) [RHEA:42580]

Pathway: selenocysteinyl-tRNA(Sec) biosynthesis (aminoacyl-trna biosynthesis) in Candidatus Erwinia dacicola.
